# Lipid metabolism > lipid degradation > fatty acid degradation > glyoxylate cycle

Organism: Triticum aestivum
Source: MapMan bin assignment (PLAZA 5.0)

Lipid metabolism > lipid degradation > fatty acid degradation > glyoxylate cycle > citrate synthase (3):
- LOC123113497 (citrate synthase 3, peroxisomal)
- LOC123105232 (citrate synthase 3, peroxisomal)
- LOC123123023 (citrate synthase 3, peroxisomal)

Lipid metabolism > lipid degradation > fatty acid degradation > glyoxylate cycle > aconitase (11):
LOC100682506, LOC123061060, LOC123069648, LOC123069649, LOC123078135, LOC123105863, LOC123139919, LOC123146225, LOC123150387, LOC123169042, TraesCS4B03G0869600

Lipid metabolism > lipid degradation > fatty acid degradation > glyoxylate cycle > isocitrate lyase (3):
LOC100682407 LOC123044645 LOC123052517

Lipid metabolism > lipid degradation > fatty acid degradation > glyoxylate cycle > malate synthase (3):
- LOC123041565 (malate synthase)
- LOC123053707 (malate synthase)
- LOC123189581 (malate synthase)

Lipid metabolism > lipid degradation > fatty acid degradation > glyoxylate cycle > peroxisomal NAD-dependent malate dehydrogenase (6):
- LOC123101999 (malate dehydrogenase, glyoxysomal)
- LOC123105182 (malate dehydrogenase, glyoxysomal)
- LOC123110116 (malate dehydrogenase, glyoxysomal)
- LOC123113465 (malate dehydrogenase, glyoxysomal)
- LOC123119122 (malate dehydrogenase, glyoxysomal)
- LOC543109 (malate dehydrogenase, glyoxysomal)

Lipid metabolism > lipid degradation > fatty acid degradation > glyoxylate cycle > acetate-malate shunt (5):
- LOC123085654 (acetate--CoA ligase CCL3)
- LOC123085655 (acetate--CoA ligase CCL3)
- LOC123092374 (acetate--CoA ligase CCL3)
- LOC123097693 (acetate--CoA ligase CCL3)
- LOC123097694 (acetate--CoA ligase CCL3)

Identifier: 5.7.3.6
Parent bin: Lipid metabolism > lipid degradation > fatty acid degradation
Child terms with annotated genes: Lipid metabolism > lipid degradation > fatty acid degradation > glyoxylate cycle > citrate synthase (3); Lipid metabolism > lipid degradation > fatty acid degradation > glyoxylate cycle > aconitase (11); Lipid metabolism > lipid degradation > fatty acid degradation > glyoxylate cycle > isocitrate lyase (3); Lipid metabolism > lipid degradation > fatty acid degradation > glyoxylate cycle > malate synthase (3); Lipid metabolism > lipid degradation > fatty acid degradation > glyoxylate cycle > peroxisomal NAD-dependent malate dehydrogenase (6); Lipid metabolism > lipid degradation > fatty acid degradation > glyoxylate cycle > acetate-malate shunt (5)
